L-fucose degradation in Megamonas hypermegale

Class: Carbohydrate degradation. Proteins placed by automatic annotation (unreviewed entries).

Sub-pathway: L-lactaldehyde and glycerone phosphate from L-fucose
Step 1 of 3: L-fucose isomerase (EC 5.3.1.25). Genes: fucI (SAMEA4364220_00916, A0A239TKE6)
  L-fucose = L-fuculose [RHEA:17233]
